Organism: Lysobacter enzymogenes M497-1, genome GCF_002355975.1 (Gammaproteobacteria); 2 of 2 orthologous groups of one pathway present.

- AceA, Isocitrate lyase (COG2224; EC 4.1.3.1): LEN_RS23325 (WP_096382333.1, 433 aa)
  D-threo-isocitrate = glyoxylate + succinate
- AceB, Malate synthase (COG2225; EC 2.3.3.9): LEN_RS23330 (WP_096383825.1, 540 aa)
  glyoxylate + acetyl-CoA + H2O = (S)-malate + CoA + H(+)

Pathway or system: TCA cycle, glyoxylate bypass.
